# Coenzyme metabolism > S-adenosyl methionine (SAM) cycle > S-adenosyl homocysteine hydrolase

Organism: Spirodela polyrhiza
Source: MapMan bin assignment (PLAZA 5.0)

Genes assigned to this bin (1):
- Spipo13G0029700

Identifier: 7.3.2
Parent bin: Coenzyme metabolism > S-adenosyl methionine (SAM) cycle
